Polyunsaturated fatty acid biosynthesis in Odontesthes bonariensis

Class: Lipid metabolism. Proteins placed by automatic annotation (unreviewed entries).

Member: acyl-CoA (8-3)-desaturase (EC 1.14.19.44). Genes: A0A218L5G1
  (8Z,11Z,14Z,17Z)-eicosatetraenoyl-CoA + 2 Fe(II)-[cytochrome b5] + O2 + 2 H(+) = (5Z,8Z,11Z,14Z,17Z)-eicosapentaenoyl-CoA + 2 Fe(III)-[cytochrome b5] + 2 H2O [RHEA:46420]
